Organism: Candidatus Nitrosocaldus islandicus, genome GCF_002906215.1 (Nitrososphaerota); 6 of 13 orthologous groups of one pathway present.

- PanB, Ketopantoate hydroxymethyltransferase (COG0413; EC 2.1.2.11): CRG89_RS00620 (WP_103286466.1, 306 aa)
  (6R)-5,10-methylene-5,6,7,8-tetrahydrofolate + 3-methyl-2-oxobutanoate + H2O = 2-dehydropantoate + (6S)-5,6,7,8-tetrahydrofolate
- aPPS, Archaeal pantothenate synthetase (pantoate--beta-alanine ligase, ADP-forming) (COG1701; EC 6.3.2.44): CRG89_RS00625 (WP_103286467.1, 262 aa)
  (R)-pantoate + beta-alanine + ATP = (R)-pantothenate + ADP + phosphate + H(+)
- PoK, Archaeal pantoate kinase (COG1829; EC 2.7.1.169): CRG89_RS00630 (WP_103286468.1, 327 aa)
  (R)-pantoate + ATP = (R)-4-phosphopantoate + ADP + H(+)
- CoaBC, Phosphopantothenoylcysteine synthetase (COG0452; EC 4.1.1.36;EC 6.3.2.5): CRG89_RS00615 (WP_158648640.1, 431 aa)
  N-[(R)-4-phosphopantothenoyl]-L-cysteine + H(+) = (R)-4'-phosphopantetheine + CO2; (R)-4'-phosphopantothenate + L-cysteine + CTP = N-[(R)-4-phosphopantothenoyl]-L-cysteine + CMP + diphosphate + H(+)
- CAB4, Phosphopantetheine adenylyltransferase (COG1019; EC 2.7.7.3): CRG89_RS02290 (WP_103286750.1, 156 aa)
  (R)-4'-phosphopantetheine + ATP + H(+) = 3'-dephospho-CoA + diphosphate
- CoaE, Dephospho-CoA kinase (COG0237; EC 2.7.1.24): CRG89_RS00935 (WP_197706628.1, 215 aa)
  3'-dephospho-CoA + ATP = ADP + CoA + H(+)
Not found in this genome: PanE (COG1893), PanD (COG0853), GadA (COG0076), PanC (COG0414), CoaA (COG1072), PanK (COG5146), CoaD (COG0669)

Pathway or system: Pantothenate/CoA biosynthesis.
